Organism: Luteibacter anthropi. Proteins placed by automatic annotation (unreviewed entries).

Sub-pathway: (S)-dihydroorotate from bicarbonate
Step 1 of 3: carbamoyl-phosphate synthase (glutamine-hydrolyzing) (EC 6.3.5.5); glutaminase (EC 3.5.1.2). Genes: carA (HBF25_05315, A0A7X5ZHJ8)
  hydrogencarbonate + L-glutamine + 2 ATP + H2O = carbamoyl phosphate + L-glutamate + 2 ADP + phosphate + 2 H(+) [RHEA:18633]
  L-glutamine + H2O = L-glutamate + NH4(+) [RHEA:15889]
Step 1 of 3: carbamoyl-phosphate synthase (glutamine-hydrolyzing) (EC 6.3.5.5); carbamoyl-phosphate synthase (ammonia) (EC 6.3.4.16). Genes: carB (HBF25_05310, A0A7X5ZHP6)
  hydrogencarbonate + L-glutamine + 2 ATP + H2O = carbamoyl phosphate + L-glutamate + 2 ADP + phosphate + 2 H(+) [RHEA:18633]
  hydrogencarbonate + NH4(+) + 2 ATP = carbamoyl phosphate + 2 ADP + phosphate + 2 H(+) [RHEA:18029]
Step 2 of 3: aspartate carbamoyltransferase (EC 2.1.3.2). Genes: pyrB (HBF25_14990, A0A7X5UCB6)
  carbamoyl phosphate + L-aspartate = N-carbamoyl-L-aspartate + phosphate + H(+) [RHEA:20013]

Sub-pathway: orotate from (S)-dihydroorotate (quinone route)
Step 1 of 1: dihydroorotate dehydrogenase (quinone) (EC 1.3.5.2). Genes: pyrD (HBF25_05865, A0A7X5U8Z6)
  (S)-dihydroorotate + a quinone = orotate + a quinol [RHEA:30187]

Sub-pathway: UMP from orotate
Step 1 of 2: orotate phosphoribosyltransferase (EC 2.4.2.10). Genes: pyrE (HBF25_00040, A0A7X5U6G3)
  orotidine 5'-phosphate + diphosphate = orotate + 5-phospho-alpha-D-ribose 1-diphosphate [RHEA:10380]
Step 2 of 2: orotidine-5'-phosphate decarboxylase (EC 4.1.1.23). Genes: pyrF (HBF25_08870, A0A7X5U9Q6)
  orotidine 5'-phosphate + H(+) = UMP + CO2 [RHEA:11596]

Pathway: UMP biosynthesis via de novo pathway (pyrimidine metabolism) in Luteibacter anthropi.
